RNA biosynthesis > RNA polymerase II-dependent transcription > RNA polymerase-II phosphorylation/dephosphorylation > CTDK-I protein kinase complex
Vanilla planifolia, MapMan bin assignment (PLAZA 5.0)

Identifier: 15.3.2.1
Parent bin: RNA biosynthesis > RNA polymerase II-dependent transcription > RNA polymerase-II phosphorylation/dephosphorylation
Child terms with annotated genes: RNA biosynthesis > RNA polymerase II-dependent transcription > RNA polymerase-II phosphorylation/dephosphorylation > CTDK-I protein kinase complex > catalytic component CDKC-1/CTK1 (1); RNA biosynthesis > RNA polymerase II-dependent transcription > RNA polymerase-II phosphorylation/dephosphorylation > CTDK-I protein kinase complex > T-class cyclin regulatory component (1)

RNA biosynthesis > RNA polymerase II-dependent transcription > RNA polymerase-II phosphorylation/dephosphorylation > CTDK-I protein kinase complex > catalytic component CDKC-1/CTK1 (1):
HPP92_018823

RNA biosynthesis > RNA polymerase II-dependent transcription > RNA polymerase-II phosphorylation/dephosphorylation > CTDK-I protein kinase complex > T-class cyclin regulatory component (1):
- HPP92_016437
